Organism: Rickenella mellea. Proteins placed by automatic annotation (unreviewed entries).

Sub-pathway: L-homoserine from L-aspartate
Step 2 of 3: aspartate-semialdehyde dehydrogenase (EC 1.2.1.11). Genes: BD410DRAFT_737285 (A0A4V6PN32)
  L-aspartate 4-semialdehyde + phosphate + NADP(+) = 4-phospho-L-aspartate + NADPH + H(+) [RHEA:24284]
Step 3 of 3: homoserine dehydrogenase (EC 1.1.1.3). Genes: BD410DRAFT_788000 (A0A4Y7Q565)
  L-homoserine + NADP(+) = L-aspartate 4-semialdehyde + NADPH + H(+) [RHEA:15761]

Not placed at a step:
Other members. Genes: BD410DRAFT_736526 (A0A4R5XG02)

Pathway: L-methionine biosynthesis via de novo pathway (amino-acid biosynthesis) in Rickenella mellea.
